Glycerophospholipid metabolism - Mycoplasmopsis synoviae 53
KEGG pathway msy00564
Organism: Mycoplasmopsis synoviae 53 (Prokaryotes > Bacteria > Mycoplasmatota > Mycoplasmopsis)
The steps and any description are KEGG's general ones. This genome's genes are matched to them by orthology.
Class: Metabolism > Lipid metabolism

## Reactions
Phosphatidate => CDP-diacylglycerol. CTP + Phosphatidate <=> Diphosphate + CDP-diacylglycerol (R01799, EC 2.7.7.41). Catalysed by phosphatidate cytidylyltransferase: cdsA (MS53_0005).
sn-Glycero-3-phosphocholine => sn-Glycerol 3-phosphate + Choline. sn-Glycero-3-phosphocholine + H2O <=> Choline + sn-Glycerol 3-phosphate (R01030, EC 3.1.4.46). Catalysed by glycerophosphoryl diester phosphodiesterase: glpQ (MS53_0023).
sn-Glycerol 3-phosphate <=> Glycerone phosphate. sn-Glycerol 3-phosphate + NAD+ <=> Glycerone phosphate + NADH + H+ (R00842, EC 1.1.1.94). Catalysed by glycerol-3-phosphate dehydrogenase (NAD(P)+): gpsA (MS53_0654).
1-Acyl-sn-glycerol 3-phosphate => Phosphatidate. Phosphatidate + CoA <=> 1-Acyl-sn-glycerol 3-phosphate + Acyl-CoA (R02241, EC 2.3.1.51). Catalysed by 1-acyl-sn-glycerol-3-phosphate acyltransferase: plsC (MS53_0097).
sn-Glycerol 3-phosphate <=> Glycerone phosphate. sn-Glycerol 3-phosphate + NADP+ <=> Glycerone phosphate + NADPH + H+ (R00844, EC 1.1.1.94). Catalysed by glycerol-3-phosphate dehydrogenase (NAD(P)+): gpsA.
sn-Glycerol 3-phosphate => 1-Acyl-sn-glycerol 3-phosphate. Acyl phosphate + sn-Glycerol 3-phosphate <=> 1-Acyl-sn-glycerol 3-phosphate + Orthophosphate (R12241, EC 2.3.1.275). Catalysed by acyl phosphate:glycerol-3-phosphate acyltransferase: MS53_0020.
sn-Glycero-3-phosphoethanolamine => Ethanolamine + sn-Glycerol 3-phosphate. sn-Glycero-3-phosphoethanolamine + H2O <=> Ethanolamine + sn-Glycerol 3-phosphate (R01470, EC 3.1.4.46). Catalysed by glycerophosphoryl diester phosphodiesterase: glpQ.
CDP-diacylglycerol => Phosphatidylglycerophosphate. CDP-diacylglycerol + sn-Glycerol 3-phosphate <=> CMP + Phosphatidylglycerophosphate (R01801, EC 2.7.8.5). Catalysed by CDP-diacylglycerol---glycerol-3-phosphate 3-phosphatidyltransferase: pgsA (MS53_0494).
Phosphatidylglycerol => Cardiolipin. 2 Phosphatidylglycerol <=> Cardiolipin + Glycerol (R07390, EC 2.7.8.-). Catalysed by cardiolipin synthase A/B: cls (MS53_0393).
